Pathway: ABC transporters - Runella sp. SP2
KEGG pathway rup02010
Organism: Runella sp. SP2 (Prokaryotes > Bacteria > Bacteroidota > Runella)
Projected from a reference pathway through KEGG orthologs, so not all of it need apply to this organism.
Class: Environmental Information Processing > Membrane transport

Interactions and regulation (reference wiring, genes placed by orthology)
  Key: -> activation, -| inhibition, => induced expression, =| repressed expression, --- binding, -+- dissociation, ..> indirect effect, -/- lost interaction, ... state change.
  Nitrate/Nitrite/Cyanate is linked to the complex of DTQ70_15020 [nrtC] + ntrB + DTQ70_15010 [nrtA] (relation type not given)
  Lipopolysaccharide is linked to the complex of DTQ70_24335 [wzt] + DTQ70_24330 [wzm] (relation type not given)
  Molybdate is linked to the complex of DTQ70_23815 [modF] + DTQ70_25090 [modC] + modB + modA (relation type not given)
  Lipoprotein is linked to the complex of DTQ70_24245 [lolD]/DTQ70_02945 [lolD] + DTQ70_09905 [lolC_E_F]/DTQ70_24250 [lolC_E_F]/DTQ70_11710 [lolC_E_F] (relation type not given)
  Lipopolysaccharide is linked to the complex of lptB/DTQ70_16540 [lptB] + DTQ70_24060 [lptG] + DTQ70_07380 [lptF] (relation type not given)
  Heme is linked to the complex of DTQ70_12850 [ccmB] + DTQ70_12845 [ccmC] (relation type not given)
  Phospholipid is linked to the complex of DTQ70_19815 [mlaF] + DTQ70_02125 [mlaE] + DTQ70_18475 [mlaD] (relation type not given)
  AI-2/D-Ribose/D-Xylose is linked to the complex of DTQ70_04950 [rbsA] + rbsC + DTQ70_04940 [rbsB] (relation type not given)
  myo-Inositol is linked to the complex of DTQ70_13075 [inositol transport system ATP-binding protein] + DTQ70_13080 [inositol transport system permease protein] + DTQ70_13085 [inositol transport system substrate-binding protein] (relation type not given)

Genes
  DTQ70_15010: nitrate ABC transporter substrate-binding protein [K15576]
  ntrB (DTQ70_15015): nitrate ABC transporter, permease protein [K15577]
  DTQ70_15020: ABC transporter ATP-binding protein [K15578; EC 7.3.2.4]
  modA (DTQ70_25080): molybdate ABC transporter substrate-binding protein [K02020]
  modB (DTQ70_25085): molybdate ABC transporter permease subunit [K02018]
  DTQ70_25090: ATP-binding cassette domain-containing protein [K02017; EC 7.3.2.5]
  DTQ70_23815: ATP-binding cassette domain-containing protein [K05776]
  DTQ70_18475: MCE family protein [K02067]
  DTQ70_02125: ABC transporter permease [K02066]
  DTQ70_19815: ATP-binding cassette domain-containing protein [K02065]
  DTQ70_04940: D-ribose ABC transporter substrate-binding protein [K10439]
  rbsC (DTQ70_04955): ribose ABC transporter permease [K10440]
  DTQ70_04950: sugar ABC transporter ATP-binding protein [K10441; EC 7.5.2.7]
  DTQ70_13085: sugar ABC transporter substrate-binding protein [K17213]
  DTQ70_13080: ABC transporter permease [K17214]
  DTQ70_13075: sugar ABC transporter ATP-binding protein [K17215]
  DTQ70_24330: ABC transporter permease [K09690]
  DTQ70_24335: ABC transporter ATP-binding protein [K09691; EC 7.5.2.14]
  DTQ70_19490: hypothetical protein [K20461]
  DTQ70_19495: ATP-binding cassette domain-containing protein [K20459]
  DTQ70_09905: ABC transporter permease [K09808]
  DTQ70_24250: ABC transporter permease [K09808]
  DTQ70_11710: ABC transporter permease [K09808]
  DTQ70_24245: ABC transporter ATP-binding protein [K09810; EC 7.6.2.-]
  DTQ70_02945: ABC transporter ATP-binding protein [K09810; EC 7.6.2.-]
  DTQ70_12845: ABC transporter permease [K02195]
  DTQ70_12850: ABC transporter permease [K02194]
  DTQ70_07380: YjgP/YjgQ family permease [K07091]
  DTQ70_24060: YjgP/YjgQ family permease [K11720]
  lptB (DTQ70_02970): LPS export ABC transporter ATP-binding protein [K06861; EC 7.5.2.5]
  DTQ70_16540: ATP-binding cassette domain-containing protein [K06861; EC 7.5.2.5]
  DTQ70_07720: ABC transporter permease [K09811]
  DTQ70_26680: ATP-binding cassette domain-containing protein [K09812]
  DTQ70_27790: ABC transporter ATP-binding protein [K11085; EC 7.5.2.6]
  DTQ70_02145: ABC transporter ATP-binding protein [K18889]
  DTQ70_17185: ABC transporter ATP-binding protein [K18890]
  DTQ70_13695: peptidase domain-containing ABC transporter [K20344]
